Organism: Limnospira maxima CS-328. Proteins placed by automatic annotation (unreviewed entries).

Other members. Genes: AmaxDRAFT_2961 (B5W2G3), AmaxDRAFT_2962 (B5W2G4)

Pathway: alginate biosynthesis (glycan biosynthesis) in Limnospira maxima CS-328.
